Organism: Elaeis guineensis
Source: MapMan bin assignment (PLAZA 5.0)

Genes assigned to this bin (4):
p5.00_sc00333_p0003, p5.00_sc00333_p0004, p5.00_sc00798_p0003, p5.00_sc00798_p0004

MapMan bin: RNA processing > RNA modification > mRNA methylation > adenosine N6-methylation > adenosine N6-methyltransferase complex > regulatory component VIR
Identifier: 16.5.8.1.1.4
Parent bin: RNA processing > RNA modification > mRNA methylation > adenosine N6-methylation > adenosine N6-methyltransferase complex
